Organism: Gracilibacillus dipsosauri. Proteins placed by automatic annotation (unreviewed entries).

Sub-pathway: UDP from UMP (UMPK route)
Step 1 of 1: UMP kinase (EC 2.7.4.22). Genes: pyrH (DLJ74_10520, A0A317KZT2)
  UMP + ATP = UDP + ADP [RHEA:24400]

Sub-pathway: CTP from UDP
Step 2 of 2: CTP synthase (glutamine hydrolyzing) (EC 6.3.4.2). Genes: pyrG (DLJ74_17460, A0A317KWB6)
  UTP + L-glutamine + ATP + H2O = CTP + L-glutamate + ADP + phosphate + 2 H(+) [RHEA:26426]
  UTP + NH4(+) + ATP = CTP + ADP + phosphate + 2 H(+) [RHEA:16597]
  L-glutamine + H2O = L-glutamate + NH4(+) [RHEA:15889]

Pathway: CTP biosynthesis via de novo pathway (pyrimidine metabolism) in Gracilibacillus dipsosauri.
